Nutrient uptake > nitrogen assimilation > ammonium assimilation > glutamate synthase activities
Calamus simplicifolius, MapMan bin assignment (PLAZA 5.0)

Identifier: 25.1.4.2
Parent bin: Nutrient uptake > nitrogen assimilation > ammonium assimilation
Child terms with annotated genes: Nutrient uptake > nitrogen assimilation > ammonium assimilation > glutamate synthase activities > Fd-dependent glutamate synthase (Fd-GOGAT) (1); Nutrient uptake > nitrogen assimilation > ammonium assimilation > glutamate synthase activities > NADH-dependent glutamate synthase (NADH-GOGAT) (1)

Nutrient uptake > nitrogen assimilation > ammonium assimilation > glutamate synthase activities > Fd-dependent glutamate synthase (Fd-GOGAT) (1):
CALSI_Maker00036088

Nutrient uptake > nitrogen assimilation > ammonium assimilation > glutamate synthase activities > NADH-dependent glutamate synthase (NADH-GOGAT) (1):
CALSI_Maker00000802
